MapMan bin: Protein modification > targeting peptide maturation > endomembrane system > signal peptidase (SPP)
Species: Manihot esculenta
Database: MapMan bin assignment (MapMan store resource 540)
Identifier: 18.11.1.4
Parent bin: Protein modification > targeting peptide maturation > endomembrane system

Genes assigned to this bin (9):
LOC110603248, LOC110615282, LOC110615398, LOC110616843, LOC110617442, LOC110626385, LOC110627462, LOC110631016, manes.02g020000
